One subsystem of AGORA2 Risungbinella massiliensis GD1, a genome-scale metabolic model of Risungbinella massiliensis GD1, version 2.01: 7 reactions and 6 genes.

- glycolate + O2 => glyoxylate + Hydrogen peroxide in the cytosol. Glycolate oxidase (EC 1.1.3.15), encoded by VJ09_RS02200.
- glyoxylate + H2O + NAD+ => 2 H+ + NADH + oxalate(2-) in the cytosol. Glyoxylate Oxidase, encoded by VJ09_RS13840 or VJ09_RS01005.
- glycolate + Ubiquinone-8 => glyoxylate + Ubiquinol-8 in the cytosol. Glycolate oxidase (EC 1.1.3.15), encoded by VJ09_RS02195 and VJ09_RS02200.
- glycolate + Menaquinone 8 => glyoxylate + Menaquinol 8 in the cytosol. Glycolate oxidase (EC 1.1.3.15), encoded by VJ09_RS02200 and VJ09_RS02195.
- 2-Demethylmenaquinone 8 + glycolate => 2-Demethylmenaquinol 8 + glyoxylate in the cytosol. Glycolate oxidase (EC 1.1.3.15), encoded by VJ09_RS02195 and VJ09_RS02200.
- 2-Hydroxy-3-oxopropanoate + H+ + NADH => D-glycerate + NAD+ in the cytosol. tartronate semialdehyde reductase irreversible, encoded by VJ09_RS13055 or VJ09_RS08950.
- 2-Hydroxy-3-oxopropanoate + H+ + NADPH <=> D-glycerate + NADP+ in the cytosol. tartronate semialdehyde reductase, NADP (EC 1.1.1.60), encoded by VJ09_RS13055 or VJ09_RS08950.

Genes: VJ09_RS13840, VJ09_RS01005, VJ09_RS02200, VJ09_RS02195, VJ09_RS13055, VJ09_RS08950

Subsystem: Glyoxylate and dicarboxylate metabolism